Organism: Stieleria varia. Proteins placed by automatic annotation (unreviewed entries).

Sub-pathway: L-homoserine from L-aspartate
Step 1 of 3: aspartate kinase (EC 2.7.2.4). Genes: lysC (Pla52n_57670, A0A5C6A318)
  L-aspartate + ATP = 4-phospho-L-aspartate + ADP [RHEA:23776]
Step 2 of 3: aspartate-semialdehyde dehydrogenase (EC 1.2.1.11). Genes: asd (Pla52n_24730, A0A5C6AZ77)
  L-aspartate 4-semialdehyde + phosphate + NADP(+) = 4-phospho-L-aspartate + NADPH + H(+) [RHEA:24284]
Step 3 of 3: homoserine dehydrogenase (EC 1.1.1.3). Genes: hom (Pla52n_68500, A0A5C5ZQK7)
  L-homoserine + NADP(+) = L-aspartate 4-semialdehyde + NADPH + H(+) [RHEA:15761]

Sub-pathway: L-methionine from L-homocysteine (MetH route)
Step 1 of 1: methionine synthase (EC 2.1.1.13). Genes: metH (Pla52n_59850, A0A5C6A1Q4)
  (6S)-5-methyl-5,6,7,8-tetrahydrofolate + L-homocysteine = (6S)-5,6,7,8-tetrahydrofolate + L-methionine [RHEA:11172]

Sub-pathway: O-acetyl-L-homoserine from L-homoserine
Step 1 of 1: homoserine O-acetyltransferase (EC 2.3.1.31). Genes: metX (Pla52n_04900, A0A5C6B798)
  L-homoserine + acetyl-CoA = O-acetyl-L-homoserine + CoA [RHEA:13701]

Pathway: L-methionine biosynthesis via de novo pathway (amino-acid biosynthesis) in Stieleria varia.
